Homologous recombination - Owenweeksia hongkongensis
KEGG pathway oho03440
Organism: Owenweeksia hongkongensis (Prokaryotes > Bacteria > Bacteroidota > Owenweeksia)
Derived from the reference map by orthology, which does not show that the pathway is active here.
Class: Genetic Information Processing > Replication and repair

Homologous recombination (HR) is essential for the accurate repair of DNA double-strand breaks (DSBs), potentially lethal lesions. HR takes place in the late S-G2 phase of the cell cycle and involves the generation of a single-stranded region of DNA, followed by strand invasion, formation of a Holliday junction, DNA synthesis using the intact strand as a template, branch migration and resolution. It is investigated that RecA/Rad51 family proteins play a central role. The breast cancer susceptibility protein Brca2 and the RecQ helicase BLM (Bloom syndrome mutated) are tumor suppressors that maintain genome integrity, at least in part, through HR.

Genes
* Oweho_2751: single-stranded-DNA-specific exonuclease RecJ [K07462; EC 3.1.-.-]
* Oweho_0234: single stranded DNA-binding protein [K03111]
* Oweho_3002: single stranded DNA-binding protein [K03111]
* Oweho_1059: recF protein [K03629]
* Oweho_2452: DNA repair protein RecO [K03584]
* Oweho_0993: recombination protein RecR [K06187]
* Oweho_1787: protein RecA [K03553]
* Oweho_1994: DNA polymerase I [K02335; EC 2.7.7.7]
* Oweho_1914: Holliday junction DNA helicase, RuvA subunit [K03550]
* Oweho_1922: Holliday junction DNA helicase, RuvB subunit [K03551; EC 5.6.2.4]
* Oweho_2870: crossover junction endodeoxyribonuclease RuvC [K01159; EC 3.1.21.10]
* Oweho_3030: ATP-dependent DNA helicase RecG [K03655; EC 5.6.2.4]
* Oweho_3272: putative transcriptional regulator with HTH domain [K03655; EC 5.6.2.4]
* Oweho_1356: DNA-directed DNA polymerase III PolC [K02337; EC 2.7.7.7]
* Oweho_3182: DNA-directed DNA polymerase III PolC [K02337; EC 2.7.7.7]
* Oweho_1583: DNA polymerase III, beta subunit [K02338; EC 2.7.7.7]
* Oweho_0559: DNA polymerase III, subunit gamma/tau [K02343; EC 2.7.7.7]
* Oweho_1296: DNA polymerase III, delta subunit [K02340; EC 2.7.7.7]
* Oweho_2345: DNA polymerase III, gamma/tau subunit [K02341; EC 2.7.7.7]
* Oweho_0401: exonuclease, DNA polymerase III, epsilon subunit family [K02342; EC 2.7.7.7]
* Oweho_0997: DNA polymerase III epsilon subunit-like 3'-5' exonuclease [K02342; EC 2.7.7.7]
* Oweho_1595: exonuclease, DNA polymerase III, epsilon subunit family [K02342; EC 2.7.7.7]
* Oweho_1159: primosomal protein N' [K04066; EC 5.6.2.4]
